Organism: Sphaeroforma arctica JP610. Proteins placed by automatic annotation (unreviewed entries).

Sub-pathway: phosphatidylglycerol from CDP-diacylglycerol
Step 1 of 2: CDP-diacylglycerol--glycerol-3-phosphate 1-phosphatidyltransferase (EC 2.7.8.5). Genes: SARC_11719 (A0A0L0FH13), SARC_06482 (A0A0L0FX36)
  a CDP-1,2-diacyl-sn-glycerol + sn-glycerol 3-phosphate = a 1,2-diacyl-sn-glycero-3-phospho-(1'-sn-glycero-3'-phosphate) + CMP + H(+) [RHEA:12593]

Pathway: phosphatidylglycerol biosynthesis (phospholipid metabolism) in Sphaeroforma arctica JP610.
